DTTP biosynthesis in Aporhodopirellula rubra

Class: Pyrimidine metabolism. Proteins placed by automatic annotation (unreviewed entries).

Member: thymidylate synthase (EC 2.1.1.45). Genes: thyA (FHS27_004130, A0A7W5E1W8)
  dUMP + (6R)-5,10-methylene-5,6,7,8-tetrahydrofolate = 7,8-dihydrofolate + dTMP [RHEA:12104]
